Organism: Triticum turgidum
Source: MapMan bin assignment (PLAZA 5.0)

Component CAP-D2B (2):
TRITD5Bv1G232770, TRITD5Av1G233340

Component CAP-G2 (4):
TRITD1Av1G021600, TRITD4Av1G176220, TRITD1Bv1G024680, TRITD4Bv1G027390

Component CAP-H2 (3):
TRITD5Bv1G146200, TRITD2Bv1G093200, TRITD2Av1G088370

MapMan bin: Cell cycle organisation > mitosis and meiosis > chromatin condensation > condensin II complex
Identifier: 13.3.1.3
Parent bin: Cell cycle organisation > mitosis and meiosis > chromatin condensation
Child terms with annotated genes: Cell cycle organisation > mitosis and meiosis > chromatin condensation > condensin II complex > component CAP-D2B (2); Cell cycle organisation > mitosis and meiosis > chromatin condensation > condensin II complex > component CAP-G2 (4); Cell cycle organisation > mitosis and meiosis > chromatin condensation > condensin II complex > component CAP-H2 (3)
